A pathway in Mus musculus.

Interactions:
- Tgfb3 stimulates Tgfb1
- Tgfb3 stimulates Tgfb2
- Tgfb3 stimulates (Mapk8, Mapk9, Mapk10)
- Tgfb3 stimulates Stat3
- Tgfb2 stimulates Smad3
- Smad3 stimulates Enpp2
- Enpp2 stimulates LPA
- LPA stimulates Rho
- Rho stimulates (Fn1, Ccn2, Col1a1, Acta2)
- (Fn1, Ccn2, Col1a1, Acta2) stimulates Intraocular pressure
- (Mapk8, Mapk9, Mapk10) stimulates Enpp2
- Stat3 stimulates Enpp2
- SIS3 -| Smad3

Genes and proteins (14): Fn1, Enpp2, Tgfb3, Stat3, Rho, Mapk8, Mapk9, Mapk10, Ccn2, Col1a1, Acta2, Tgfb1, Tgfb2, Smad3

This is the pathway: Fibrotic response of trabecular meshwork cells to TGFB3 and ENPP2 in aqueous humor
Mus musculus pathway, WikiPathways WP5545
This pathway was inferred from Homo sapiens pathway WP5545.gpml (WP5545_r139134) with a 87.0% conversion rate.
Classified as: transforming growth factor-beta signaling pathway; glaucoma; signaling pathway; trabecular meshwork cell

This pathway visualises the potential mechanisms of TGF-β3-mediated ENPP2 (or ATX) expression and fibrotic changes in HTM cells. This pathway was created using the PFOCR project, based on these results.

Diagram labels: JNK consists of 10 isoforms: JNK1 (4 isoforms)-> MAPK8 JNK2 (four isoforms)-> MAPK9 JNK3 (two isoforms)-> MAPK10
Notes on components:
- Fn1: "Fibronectin" originally
- Fn1: "Fibronectin exists as a protein dimer, consisting of two nearly identical monomers linked by a pair of disulfide bonds." Source: Wikipedia, https://en.wikipedia.org/wiki/Fibronectin
- Enpp2: alternative name: ATX
- Tgfb3: OCR lexicon match: TGF-B3
- Stat3: OCR lexicon match: STAT3
- LPA: OCR lexicon match: LPA
- Rho: OCR lexicon match: RHO
- Mapk8: OCR lexicon match: JNK
- Mapk9: OCR lexicon match: JNK
- Mapk10: OCR lexicon match: JNK
- Ccn2: alternative name: CTGF
- Col1a1: OCR lexicon match: COL1A1
- Acta2: "α-SMA" originally
- Tgfb1: OCR lexicon match: TGF-B1
- Tgfb2: OCR lexicon match: TGF-B2
- Smad3: OCR lexicon match: SMAD3
References:
- Liu M et al. (2022) Fibrotic Response of Human Trabecular Meshwork Cells to Transforming Growth Factor-Beta 3 and Autotaxin in Aqueous Humor. Biomolecules. PMID 36139071